Organism: Glaciihabitans INWT7, genome GCF_014217685.1 (Actinomycetota); 2 of 11 orthologous groups of one pathway present.

- ThiH, 2-iminoacetate synthase ThiH (COG1060; EC 4.1.99.19): F1C58_RS11670 (WP_185201272.1, 803 aa)
  L-tyrosine + S-adenosyl-L-methionine + NADPH = 2-iminoacetate + 4-methylphenol + 5'-deoxyadenosine + L-methionine + NADP(+)
- ThiL, Thiamine monophosphate kinase (COG0611; EC 2.7.4.16): F1C58_RS11380 (WP_185201221.1, 328 aa)
  thiamine phosphate + ATP = thiamine diphosphate + ADP
Not found in this genome: ThiC (COG0422), ThiD (COG0351), ThiS (COG2104), ThiE (COG0352), ThiI (COG0301), ThiG (COG2022), ThiM (COG2145), ThiN (COG1564), ThiR (COG1992)

Pathway or system: Thiamine biosynthesis.
